One subsystem of Leuconostoc mesenteroides subsp. suionicum strain LT-38 (Tjmoutinho/Lactobacillus), a genome-scale metabolic model of Leuconostoc suionicum: 3 reactions and 4 genes.
The model file names no subsystems; reactions are grouped by the subsystem or pathway that their identifiers have in BiGG, VMH, KEGG or MetaCyc, so a group may be only a fragment of its pathway.

reaction | equation | compartment | EC | gene rule | PMID
D-arabino-hex-3-ulose-6-phosphate isomerase | D-arabino-6-Phospho-hex-3-ulose <-> D-fructose-6-phosphate | cytosol | 5.3.1.27 | 1511761_._4_._peg_._358 | -
ATP:D-fructose-6-phosphate 1-phosphotransferase | ATP + D-fructose-6-phosphate <-> ADP + H+ + D-fructose-1,6-bisphosphate | cytosol | 2.7.1.11 | 1511761_._4_._peg_._503 or 1511761_._4_._peg_._833 | -
D-Fructose-1,6-bisphosphate 1-phosphohydrolase | H2O + D-fructose-1,6-bisphosphate -> Phosphate + D-fructose-6-phosphate | cytosol | 3.1.3.11 | 1511761_._4_._peg_._1756 | -

Subsystem: Methane metabolism